Chromatin organisation > chromatin structure
Fragaria vesca, MapMan bin assignment (PLAZA 5.0)

Identifier: 12.1
Parent bin: Chromatin organisation
Child terms with annotated genes: Chromatin organisation > chromatin structure > DNA wrapping (42); Chromatin organisation > chromatin structure > DNA bridging (3); Chromatin organisation > chromatin structure > DNA bending (9); Chromatin organisation > chromatin structure > structure modulation (2)

Chromatin organisation > chromatin structure > DNA wrapping (42):
FvH4_1g04010 FvH4_1g20270 FvH4_1g28601 FvH4_1g29790 FvH4_2g22780 FvH4_2g24430 FvH4_2g24440 FvH4_2g39151 FvH4_3g02940 FvH4_3g08401 FvH4_3g21650 FvH4_3g28431 FvH4_3g30460 FvH4_3g34560 FvH4_3g35121 FvH4_3g35180 FvH4_3g35181 FvH4_3g35183 FvH4_3g35220 FvH4_3g35330 FvH4_3g35371 FvH4_3g35380 FvH4_3g35390 FvH4_3g35440 FvH4_3g35491
FvH4_3g39201 FvH4_3g40690 FvH4_3g41371 FvH4_3g41380 FvH4_3g43404 FvH4_5g36680 FvH4_5g38881 FvH4_6g04950 FvH4_6g06430 FvH4_6g14140 FvH4_6g14320 FvH4_6g14330 FvH4_6g43231 FvH4_7g09020 FvH4_7g18420 FvH4_7g20750 FvH4_7g20780

Chromatin organisation > chromatin structure > DNA bridging (3):
FvH4_6g02630, FvH4_1g12030, FvH4_7g09410

Chromatin organisation > chromatin structure > DNA bending (9):
- FvH4_3g05880
- FvH4_1g10340
- FvH4_7g24360
- FvH4_5g04120
- FvH4_4g37280
- FvH4_3g41610
- FvH4_4g16370
- FvH4_5g25420
- FvH4_6g11530

Chromatin organisation > chromatin structure > structure modulation (2):
- FvH4_3g29362
- FvH4_5g08751
